Tryptophan metabolism - Enterovibrio litoreus
KEGG pathway elit00380
Organism: Enterovibrio litoreus (Prokaryotes > Bacteria > other Gammaproteobacteria > Enterovibrio)
Genes are placed on KEGG's reference pathway by orthology. The organism may not use every step.
Only part of this genome's gene assignments is listed here.
Class: Metabolism > Amino acid metabolism

Reactions:
* 3-Hydroxyanthranilate => Cinnavalininate. 2 3-Hydroxyanthranilate + 4 Oxygen <=> Cinnavalininate + 2 Superoxide + 2 Hydrogen peroxide + 2 H+ (R02670, EC 1.11.1.21, 1.11.1.6). Catalysed by catalase: katB (AB8599_16695); catalase-peroxidase: katG (AB8599_15965), katG (AB8599_17160).
* 2-Oxoadipate => Glutaryl-CoA. 2-Oxoadipate + CoA + NAD+ <=> Glutaryl-CoA + CO2 + NADH + H+ (R01933, EC 1.2.1.-). Catalysed by dihydrolipoyl dehydrogenase: lpdA (AB8599_13625), AB8599_14690; 2-oxoglutarate dehydrogenase E2 component (dihydrolipoamide succinyltransferase): odhB (AB8599_10570).
* Crotonoyl-CoA => (S)-3-Hydroxybutanoyl-CoA. (S)-3-Hydroxybutanoyl-CoA <=> Crotonoyl-CoA + H2O (R03026, EC 4.2.1.17). Catalysed by 3-hydroxyacyl-CoA dehydrogenase / enoyl-CoA hydratase / 3-hydroxybutyryl-CoA epimerase: fadJ (AB8599_11365); 3-hydroxyacyl-CoA dehydrogenase / enoyl-CoA hydratase / 3-hydroxybutyryl-CoA epimerase / enoyl-CoA isomerase: fadB (AB8599_00070).
* (S)-3-Hydroxybutanoyl-CoA => Acetoacetyl-CoA. (S)-3-Hydroxybutanoyl-CoA + NAD+ <=> Acetoacetyl-CoA + NADH + H+ (R01975, EC 1.1.1.35). Catalysed by 3-hydroxyacyl-CoA dehydrogenase / enoyl-CoA hydratase / 3-hydroxybutyryl-CoA epimerase: fadJ; 3-hydroxyacyl-CoA dehydrogenase / enoyl-CoA hydratase / 3-hydroxybutyryl-CoA epimerase / enoyl-CoA isomerase: fadB.
